XMP biosynthesis via de novo pathway in Vibrio scophthalmi

Class: Purine metabolism. Proteins placed by automatic annotation (unreviewed entries).

Sub-pathway: XMP from IMP
Step 1 of 1: IMP dehydrogenase (EC 1.1.1.205). Genes: guaB (VSVS05_00499, A0A1B1NR19)
  IMP + NAD(+) + H2O = XMP + NADH + H(+) [RHEA:11708]
